One subsystem of Path2Models BMID000000141841, a genome-scale metabolic model of Burkholderia thailandensis (strain E264 / ATCC 700388 / DSM 13276 / CIP 106301): 15 reactions and 17 genes.
The model assigns no subsystems; reactions are grouped by the KEGG pathway of their KEGG reaction, so a group may be only a fragment of its pathway. Arrows are two-way because the pipeline did not curate directions.

1. alpha-Pinene monooxygenase, EC 1.14.13.-
   H2O + alpha-pinene oxide + NAD(+) ⇌ H(+) + NADH(2-) + dioxygen + alpha-pinene  (intracellular)
   Genes: BTH_RS11770

2. Aldehyde:NAD+ oxidoreductase, EC 1.2.1.3
   H2O + perillyl aldehyde + NAD(+) ⇌ 2 H(+) + NADH(2-) + perillate  (intracellular)
   Genes: BTH_RS16670 or BTH_RS23775 or adh or amaB or BTH_RS10700

3. cis-2-Methyl-5-isopropylhexa-2,5-dienal dehydrogenase, EC 1.2.1.-
   H2O + (2Z)-5-isopropyl-2-methylhexa-2,5-dienal + NAD(+) ⇌ H(+) + H(+) + NADH(2-) + cis-2-Methyl-5-isopropylhexa-2,5-dienoic acid  (intracellular)
   Genes: BTH_RS02590 or BTH_RS07640 or phnY

4. cis-2-Methyl-5-isopropylhexa-2,5-dienoate-CoA ligase, EC 6.2.1.-
   cis-2-Methyl-5-isopropylhexa-2,5-dienoyl-CoA + diphosphate(3-) + AMP ⇌ CoA + ATP + cis-2-Methyl-5-isopropylhexa-2,5-dienoic acid  (intracellular)
   Genes: BTH_RS01435

5. perillic acid:CoA ligase (ADP-forming), EC 6.2.1.-
   H2O + ADP + phosphate + Perillyl-CoA ⇌ CoA + perillate + ATP  (intracellular)
   Genes: BTH_RS01435

6. perillic acid:CoA ligase (AMP-forming), EC 6.2.1.-
   diphosphate(3-) + AMP + H2O + Perillyl-CoA ⇌ CoA + perillate + ATP  (intracellular)
   Genes: BTH_RS01435

7. trans-2-Methyl-5-isopropylhexa-2,5-dienoyl-CoA hydro-lyase, EC 4.2.1.17
   3-Hydroxy-2,6-dimethyl-5-methylene-heptanoyl-CoA ⇌ trans-2-Methyl-5-isopropylhexa-2,5-dienoyl-CoA + H2O  (intracellular)
   Genes: BTH_RS12505 or BTH_RS14035 or BTH_RS26970

8. trans-2-Methyl-5-isopropylhexa-2,5-dienoate-CoA ligase, EC 6.2.1.-
   diphosphate(3-) + trans-2-Methyl-5-isopropylhexa-2,5-dienoyl-CoA + AMP ⇌ CoA + ATP + trans-2-Methyl-5-isopropylhexa-2,5-dienoic acid  (intracellular)
   Genes: BTH_RS01435

9. cis-2-Methyl-5-isopropylhexa-2,5-dienoyl-CoA hydro-lyase, EC 4.2.1.17
   3-Hydroxy-2,6-dimethyl-5-methylene-heptanoyl-CoA ⇌ cis-2-Methyl-5-isopropylhexa-2,5-dienoyl-CoA + H2O  (intracellular)
   Genes: BTH_RS12505 or BTH_RS14035 or BTH_RS26970

10. 2,6-Dimethyl-5-methylene-3-oxo-heptanoyl-CoA C-acetyltransferase, EC 2.3.1.-
   CoA + 2,6-Dimethyl-5-methylene-3-oxo-heptanoyl-CoA ⇌ propionyl-CoA(4-) + 3-Isopropylbut-3-enoyl-CoA  (intracellular)
   Genes: BTH_RS28570 or pcaF

11. 3-Isopropylbut-3-enoyl-CoA thioesterase, EC 3.1.2.-
   H2O + 3-Isopropylbut-3-enoyl-CoA ⇌ 2 H(+) + CoA + 3-Isopropylbut-3-enoic acid  (intracellular)
   Genes: BTH_RS14235

12. R06397, EC 6.2.1.-
   (3S)-3-isopropenyl-6-oxoheptanoate ⇌ (3S)-3-Isopropenyl-6-oxoheptanoyl-CoA  (intracellular)
   Genes: BTH_RS01435

13. 2-hydroxy-4-isopropenylcyclohexane-1-carboxyl-CoA hydro-lyase, EC 4.2.1.-
   H2O + Perillyl-CoA ⇌ 2-Hydroxy-4-isopropenylcyclohexane-1-carboxyl-CoA  (intracellular)
   Genes: BTH_RS06770

14. (3R)-3-isopropenyl-6-oxoheptanoate:CoA ligase (ADP-forming), EC 6.2.1.-
   H2O + ADP + phosphate + (3R)-3-Isopropenyl-6-oxoheptanoyl-CoA ⇌ CoA + ATP + (3R)-3-isopropenyl-6-oxoheptanoate  (intracellular)
   Genes: BTH_RS01435

15. (3R)-3-isopropenyl-6-oxoheptanoate:CoA ligase (AMP-forming), EC 6.2.1.-
   diphosphate(3-) + AMP + H2O + (3R)-3-Isopropenyl-6-oxoheptanoyl-CoA ⇌ CoA + ATP + (3R)-3-isopropenyl-6-oxoheptanoate  (intracellular)
   Genes: BTH_RS01435

Genes: BTH_RS11770, BTH_RS16670, BTH_RS23775, adh, amaB, BTH_RS10700, BTH_RS01435, BTH_RS02590, BTH_RS07640, phnY, BTH_RS12505, BTH_RS14035, BTH_RS26970, BTH_RS28570, pcaF, BTH_RS14235, BTH_RS06770

Subsystem: Limonene and pinene degradation